# Lysosome - Tenebrio molitor (yellow mealworm)
KEGG pathway tmol04142
Organism: Tenebrio molitor (yellow mealworm) (Eukaryotes > Animals > Insects > Coleoptera)
Projected from a reference pathway through KEGG orthologs, so not all of it need apply to this organism.
Only part of this genome's gene assignments is listed here.
Class: Cellular Processes > Transport and catabolism

Lysosomes are membrane-delimited organelles in animal cells serving as the cell's main digestive compartment to which all sorts of macromolecules are delivered for degradation. They contain more than 40 hydrolases in an acidic environment (pH of about 5). After synthesis in the ER, lysosomal enzymes are decorated with mannose-6-phosphate residues, which are recognized by mannose-6-phosphate receptors in the trans-Golgi network. They are packaged into clathrin-coated vesicles and are transported to late endosomes. Substances for digestion are acquired by the lysosomes via a series of processes including endocytosis, phagocytosis, and autophagy.

## Genes
fab1 (138139411): 1-phosphatidylinositol-3-phosphate 5-kinase [K00921; EC 2.7.1.150]
138132674: lipase 1-like [K01052; EC 3.1.1.13]
138133941: lipase member K-like [K01052; EC 3.1.1.13]
Ppt1 (138122209): palmitoyl-protein thioesterase [K01074; EC 3.1.2.22]
Ppt2 (138132104): palmitoyl-protein thioesterase [K01074; EC 3.1.2.22]
Ids (138132736): iduronate 2-sulfatase [K01136; EC 3.1.6.13]
138129819: N-acetylglucosamine-6-sulfatase [K01137; EC 3.1.6.14]
DNaseII (138132578): deoxyribonuclease II [K01158; EC 3.1.22.1]
138138118: beta-glucuronidase-like [K01195; EC 3.2.1.31]
138138119: beta-glucuronidase-like [K01195; EC 3.2.1.31]
138138192: beta-glucuronidase-like [K01195; EC 3.2.1.31]
138123167: putative glucosylceramidase 4 [K01201; EC 3.2.1.45]
138133381: alpha-N-acetylgalactosaminidase [K01204; EC 3.2.1.49]
Idua (138135858): L-iduronidase [K01217; EC 3.2.1.76]
138122794: cathepsin B-like [K01363; EC 3.4.22.1]
138122807: cathepsin B-like [K01363; EC 3.4.22.1]
138128822: cathepsin B-like [K01363; EC 3.4.22.1]
138128834: cathepsin B-like [K01363; EC 3.4.22.1]
138137676: gut-specific cysteine proteinase-like [K01363; EC 3.4.22.1]
138137678: gut-specific cysteine proteinase-like [K01363; EC 3.4.22.1]
138137679: gut-specific cysteine proteinase-like isoform X1 [K01363; EC 3.4.22.1]
138137680: cathepsin B-like cysteine proteinase 5 [K01363; EC 3.4.22.1]
138137788: gut-specific cysteine proteinase-like [K01363; EC 3.4.22.1]
138137789: gut-specific cysteine proteinase-like [K01363; EC 3.4.22.1]
138137974: cathepsin B-like cysteine proteinase 4 [K01363; EC 3.4.22.1]
138137975: cathepsin B-like cysteine proteinase 4 [K01363; EC 3.4.22.1]
138138052: cathepsin B-like [K01363; EC 3.4.22.1]
138138262: cathepsin B-like cysteine proteinase 4 [K01363; EC 3.4.22.1]
138138493: cathepsin B-like cysteine proteinase 4 isoform X1 [K01363; EC 3.4.22.1]
138138494: cathepsin B-like cysteine proteinase 4 [K01363; EC 3.4.22.1]
138138495: cathepsin B-like cysteine proteinase 4 [K01363; EC 3.4.22.1]
138138509: cathepsin B-like [K01363; EC 3.4.22.1]
138138608: cathepsin B-like cysteine proteinase 3 [K01363; EC 3.4.22.1]
138138818: cathepsin B-like cysteine proteinase isoform X1 [K01363; EC 3.4.22.1]
138138837: cathepsin B-like [K01363; EC 3.4.22.1]
138138838: cathepsin B-like cysteine proteinase [K01363; EC 3.4.22.1]
138138842: cathepsin B-like isoform X1 [K01363; EC 3.4.22.1]
138138843: cathepsin B-like cysteine proteinase 4 isoform X1 [K01363; EC 3.4.22.1]
138138845: cathepsin B-like [K01363; EC 3.4.22.1]
138138846: cathepsin B-like cysteine proteinase 4 isoform X1 [K01363; EC 3.4.22.1]
138138847: cathepsin B-like [K01363; EC 3.4.22.1]
138138848: cathepsin B-like [K01363; EC 3.4.22.1]
138138914: cathepsin B-like [K01363; EC 3.4.22.1]
138139183: cathepsin B-like cysteine proteinase 4 [K01363; EC 3.4.22.1]
138139186: cathepsin B-like [K01363; EC 3.4.22.1]
138139218: cathepsin B-like cysteine proteinase [K01363; EC 3.4.22.1]
138139234: cathepsin B-like cysteine proteinase 4 isoform X1 [K01363; EC 3.4.22.1]
138139331: gut-specific cysteine proteinase-like [K01363; EC 3.4.22.1]
138124919: digestive cysteine proteinase 2-like [K01365; EC 3.4.22.15]
138124920: digestive cysteine proteinase 2-like [K01365; EC 3.4.22.15]
138124924: crustapain-like [K01365; EC 3.4.22.15]
138136838: digestive cysteine proteinase 3-like [K01365; EC 3.4.22.15]
138136839: procathepsin L-like [K01365; EC 3.4.22.15]
138136840: cathepsin L1-like [K01365; EC 3.4.22.15]
138136842: cathepsin L1-like [K01365; EC 3.4.22.15]
138136843: digestive cysteine proteinase 2-like [K01365; EC 3.4.22.15]
138136844: digestive cysteine proteinase 2-like [K01365; EC 3.4.22.15]
138136985: cathepsin L-like [K01365; EC 3.4.22.15]
138133988: N4-(beta-N-acetylglucosaminyl)-L-asparaginase [K01444; EC 3.5.1.26]
Sgsh (138138884): N-sulfoglucosamine sulfohydrolase [K01565; EC 3.10.1.1]
VhaSFD (138139132): V-type H+-transporting ATPase subunit H [K02144]
138133598: V-type H+-transporting ATPase subunit A [K02145; EC 7.1.2.2]
VhaAC39-1 (138132316): V-type H+-transporting ATPase subunit d [K02146]
Vha55 (138126812): V-type H+-transporting ATPase subunit B [K02147]
Vha44 (138123663): V-type H+-transporting ATPase subunit C [K02148]
Vha26 (138141235): V-type H+-transporting ATPase subunit E [K02150]
Vha14-1 (138135167): V-type H+-transporting ATPase subunit F [K02151]
Vha13 (138123741): V-type H+-transporting ATPase subunit G [K02152]
138124532: V-type H+-transporting ATPase subunit G [K02152]
138134659: V-type H+-transporting ATPase subunit e [K02153]
138135854: V-type proton ATPase 116 kDa subunit a 1-like [K02154]
Vha16-1 (138137382): V-type H+-transporting ATPase 16kDa proteolipid subunit [K02155]
Atp6v0b (138140189): V-type H+-transporting ATPase 21kDa proteolipid subunit [K03661]
138125751: V-type H+-transporting ATPase S1 subunit [K03662]
VhaAC45 (138139689): V-type H+-transporting ATPase S1 subunit [K03662]
Lamtor3 (138135121): ragulator complex protein LAMTOR3 [K04370]
Chc (138129737): clathrin heavy chain [K04646]
ClC-b (138138859): chloride channel 7 [K05016]
138129504: ATP-binding cassette, subfamily A (ABC1), member 5 [K05648]
138131941: lysophospholipase III [K06129; EC 3.1.1.5]
138123278: 23 kDa integral membrane protein-like isoform X1 [K06497]
138126202: 23 kDa integral membrane protein-like isoform X1 [K06497]
138126230: 23 kDa integral membrane protein-like [K06497]
138126874: CD63 antigen-like isoform X1 [K06497]
138126875: CD63 antigen-like [K06497]
138126876: leukocyte surface antigen CD53-like [K06497]
138126878: tetraspanin-9-like [K06497]
138126879: 23 kDa integral membrane protein-like [K06497]
138126881: CD151 antigen-like isoform X1 [K06497]
138126883: tetraspanin-33-like [K06497]
138126884: leukocyte surface antigen CD53-like [K06497]
138126932: CD63 antigen-like [K06497]
138126934: CD63 antigen-like [K06497]
138126935: CD63 antigen-like [K06497]
138127021: 23 kDa integral membrane protein-like [K06497]
138128400: 23 kDa integral membrane protein-like [K06497]
138130939: lysosome-associated membrane glycoprotein 1 [K06528]
Tor (138138822): serine/threonine-protein kinase mTOR [K07203; EC 2.7.11.1]
raptor (138138016): regulatory associated protein of mTOR [K07204]
Rab7 (138129243): Ras-related protein Rab-7A [K07897; EC 3.6.5.2]
Arl8 (138126853): ADP-ribosylation factor-like protein 8 [K07955]
Gnptab (138129227): UDP-N-acetylglucosamine-lysosomal-enzyme [K08239; EC 2.7.8.17]
Lst8 (138125228): target of rapamycin complex subunit LST8 [K08266]
Syx17 (138129801): syntaxin 17 [K08491]
Snap29 (138128414): synaptosomal-associated protein 29 [K08509]
Vamp7 (138134170): vesicle-associated membrane protein 7 [K08515]
Mitf (138140047): (RefSeq) transcription factor EC isoform X1 [K09455]
138138383: cation-dependent mannose-6-phosphate receptor [K10089]
138123578: heparan-alpha-glucosaminide N-acetyltransferase [K10532; EC 2.3.1.78]
Hgsnat (138128232): heparan-alpha-glucosaminide N-acetyltransferase [K10532; EC 2.3.1.78]
AP-2alpha (138139811): AP-2 complex subunit alpha [K11824]
AP-2mu (138127349): AP-2 complex subunit mu-1 [K11826]
AP-2sigma (138124863): AP-2 complex subunit sigma-1 [K11827]
138138375: putative inorganic phosphate cotransporter isoform X1 [K12301]
138138761: putative inorganic phosphate cotransporter [K12301]
Cln7 (138135670): MFS transporter, DHA1 family, ceroid-lipofuscinosis neuronal protein 7 [K12307]
138135894: lysosomal alpha-mannosidase-like [K12311; EC 3.2.1.24]
138135917: lysosomal alpha-mannosidase-like [K12311; EC 3.2.1.24]
138132932: sphingomyelin phosphodiesterase-like [K12350; EC 3.1.4.12]
Hexo2 (138122181): (RefSeq) chitooligosaccharidolytic beta-N-acetylglucosaminidase [K12373; EC 3.2.1.52]
138123154: beta-hexosaminidase subunit beta-like [K12373; EC 3.2.1.52]
138123155: beta-hexosaminidase subunit alpha-like [K12373; EC 3.2.1.52]
138123156: beta-hexosaminidase subunit alpha-like [K12373; EC 3.2.1.52]
138123157: beta-hexosaminidase subunit alpha-like [K12373; EC 3.2.1.52]
138123159: beta-hexosaminidase subunit alpha-like [K12373; EC 3.2.1.52]
138123160: beta-hexosaminidase subunit beta-like [K12373; EC 3.2.1.52]
138123161: beta-hexosaminidase subunit alpha-like [K12373; EC 3.2.1.52]
138123162: beta-hexosaminidase subunit alpha-like [K12373; EC 3.2.1.52]
Hexo1 (138124101): (RefSeq) chitooligosaccharidolytic beta-N-acetylglucosaminidase [K12373; EC 3.2.1.52]
138124962: uncharacterized protein [K12373; EC 3.2.1.52]
Sap-r (138134361): saposin [K12382]
Ctns (138127114): cystinosin [K12386]
138138723: lysosomal-associated transmembrane protein [K12387]
Cln3 (138139672): battenin [K12389]
AP-1gamma (138125992): AP-1 complex subunit gamma-1 [K12391]
AP-1-2beta (138130040): AP-1 complex subunit beta-1 [K12392]
AP-1mu (138140471): AP-1 complex subunit mu [K12393]
AP-1sigma (138135947): AP-1 complex subunit sigma 1/2 [K12394]
garnet (138128628): AP-3 complex subunit delta [K12396]
rb (138139696): AP-3 complex subunit beta [K12397]
or (138125045): AP-3 complex subunit sigma [K12399]
Gga (138125211): ADP-ribosylation factor-binding protein GGA [K12404]
138123541: proton-coupled amino acid transporter-like protein pathetic [K14209]
138134818: proton-coupled amino acid transporter 1-like [K14209]
138127841: solute carrier family 38 (sodium-coupled neutral amino acid transporter), member 9 [K14995]
RagA-B (138130583): Ras-related GTP-binding protein A/B [K16185]
RagC-D (138141198): Ras-related GTP-binding protein C/D [K16186]
Blos2 (138130761): biogenesis of lysosome-related organelles complex 1 subunit 2 [K16750]
138129604: two pore calcium channel protein 1 [K16896]
Vps26 (138128397): vacuolar protein sorting-associated protein 26A/B [K18466]
Vps29 (138127663): vacuolar protein sorting-associated protein 29 [K18467]
Vps35 (138123779): vacuolar protein sorting-associated protein 35 [K18468]
138124675: spatacsin [K19026]
Sptz (138124547): zinc finger FYVE domain-containing protein 26 [K19027]
138134418: vacuolar protein sorting-associated protein 13A/C [K19525]
Vps13 (138135739): vacuolar protein sorting-associated protein 13A/C [K19525]
Snapin (138125054): SNARE-associated protein Snapin [K20002]
138140318: oxysterol-binding protein-related protein 1/2 [K20174]
Vps11 (138138355): vacuolar protein sorting-associated protein 11 [K20179]
138136784: vacuolar protein sorting-associated protein 16 homolog isoform X1 [K20180]
dor (138138780): vacuolar protein sorting-associated protein 18 [K20181]
car (138127907): vacuolar protein sorting-associated protein 33A [K20182]
Vps39 (138134191): Vam6/Vps39-like protein vacuolar protein sorting-associated protein 39 [K20183]
lt (138129288): vacuolar protein sorting-associated protein 41 [K20184]
Blos1 (138125552): biogenesis of lysosome-related organelles complex 1 subunit 1 [K20185]
Dysb (138124354): dysbindin [K20189]
Lamtor1 (138133029): ragulator complex protein LAMTOR1 [K20397]
Lamtor2 (138138260): ragulator complex protein LAMTOR2 [K20398]
Lamtor4 (138138389): ragulator complex protein LAMTOR4 [K20399]
Tti1 (138134890): TELO2-interacting protein 1 [K20403]
Osbp (138127904): oxysterol-binding protein 1 [K20456]
138124052: oxysterol-binding protein-related protein 3/6/7 [K20463]
138122895: KxDL motif-containing protein 1 [K20818]
BORCS5 (138127920): BLOC-1 related complex subunit 5 [K20819]
BORCS6 (138140088): BLOC-1 related complex subunit 6 [K20820]
BORCS7 (138124017): BLOC-1 related complex subunit 7 [K20821]
138139727: BLOC-1 related complex subunit 8 [K20822]
Mvl (138128294): natural resistance-associated macrophage protein 2 [K21398]
138135286: natural resistance-associated macrophage protein 2 [K21398]
FIG4 (138133456): phosphatidylinositol 3,5-bisphosphate 5-phosphatase [K22913; EC 3.1.3.-]
Plekhm1 (138140393): pleckstrin homology domain-containing family M member 1 [K23282]
138131691: osteopetrosis-associated transmembrane protein 1 (chloride channel 7 beta subunit) [K23863]
Rbcn-3A (138135915): rabconnectin-3a [K24155]
rogdi (138127200): protein rogdi [K24628]
Rbcn-3B (138123613): rabconnectin-3b [K24738]
mtd (138131213): nuclear receptor coactivator 7 [K25442]
anchor (138127948): lysosomal cholesterol signaling protein [K28455]
